23S rRNA modification in Ktedonosporobacter rubrisoli SCAWS-G2

Genome GCF_004208415.1 (Chloroflexota); 5 of 12 orthologous groups present.

- RlmK, 23S rRNA G2069 N7-methylase RlmK or C1962 C5-methylase RlmI (COG1092; EC 2.1.1.264): EPA93_RS18475 (WP_129888923.1, 399 aa)
  guanosine(2069) in 23S rRNA + S-adenosyl-L-methionine = N(2)-methylguanosine(2069) in 23S rRNA + S-adenosyl-L-homocysteine + H(+)
- RlmL, 23S rRNA G2445 N2-methylase RlmL (COG0116; EC 2.1.1.173): EPA93_RS19665 (WP_129889146.1, 358 aa), EPA93_RS20740 (WP_129889347.1, 350 aa)
  guanosine(2445) in 23S rRNA + S-adenosyl-L-methionine = N(2)-methylguanosine(2445) in 23S rRNA + S-adenosyl-L-homocysteine + H(+)
- RlmM, 23S rRNA C2498 (ribose-2'-O)-methylase RlmM (COG2933; EC 2.1.1.186): EPA93_RS20425 (WP_129889291.1, 361 aa)
  cytidine(2498) in 23S rRNA + S-adenosyl-L-methionine = 2'-O-methylcytidine(2498) in 23S rRNA + S-adenosyl-L-homocysteine + H(+)
- RlmN, 23S rRNA A2503 and tRNA A37 adenine C2-methylase RlmN (COG0820; EC 2.1.1.192): EPA93_RS05590 (WP_129886101.1, 391 aa), EPA93_RS28890 (WP_207229233.1, 410 aa)
  (1) adenosine(2503) in 23S rRNA + 2 reduced [2Fe-2S]-[ferredoxin] + 2 S-adenosyl-L-methionine = 2-methyladenosine(2503) in 23S rRNA + 5'-deoxyadenosine + L-methionine + 2 oxidized [2Fe-2S]-[ferredoxin] + S-adenosyl-L-homocysteine. (2) adenosine(37) in tRNA + 2 reduced [2Fe-2S]-[ferredoxin] + 2 S-adenosyl-L-methionine = 2-methyladenosine(37) in tRNA + 5'-deoxyadenosine + L-methionine + 2 oxidized [2Fe-2S]-[ferredoxin] + S-adenosyl-L-homocysteine
- RluA, 23S rRNA- or tRNA-specific pseudouridine synthase RluA (COG0564; EC 5.4.99.28;EC 5.4.99.29): EPA93_RS17775 (WP_129888794.1, 317 aa), EPA93_RS47540 (WP_165423878.1, 306 aa)
  uridine(32) in tRNA = pseudouridine(32) in tRNA; uridine(746) in 23S rRNA = pseudouridine(746) in 23S rRNA
Not found in this genome: RlmE (COG0293), RlmF (COG3129), RlmH (COG1576), RlmJ (COG2961), RlhA (COG0826), MrnC (COG1939), YhaM (COG3481)
